A KEGG organism pathway
Organism: Xanthomonas rydalmerensis (Prokaryotes > Bacteria > other Gammaproteobacteria > Xanthomonas)
Derived from the reference map by orthology, which does not show that the pathway is active here.
Only part of this genome's gene assignments is listed here.

## Reactions
* L-Aspartate => 4-Phospho-L-aspartate. ATP + L-Aspartate <=> ADP + 4-Phospho-L-aspartate (R00480, EC 2.7.2.4). Catalysed by bifunctional aspartokinase / homoserine dehydrogenase 1: thrA (QN244_11390).
* Sulfate => Adenylyl sulfate. ATP + Sulfate <=> Diphosphate + Adenylyl sulfate (R00529, EC 2.7.7.4). Catalysed by bifunctional enzyme CysN/CysC: cysN (QN244_05340); sulfate adenylyltransferase subunit 2: cysD (QN244_05335).
* (2S,4S)-4-Hydroxy-2,3,4,5-tetrahydrodipicolinate => 2,3,4,5-Tetrahydrodipicolinate. 2,3,4,5-Tetrahydrodipicolinate + NAD+ + H2O <=> (2S,4S)-4-Hydroxy-2,3,4,5-tetrahydrodipicolinate + NADH + H+ (R04198, EC 1.17.1.8). Catalysed by 4-hydroxy-tetrahydrodipicolinate reductase: dapB (QN244_11190).
* (2S,4S)-4-Hydroxy-2,3,4,5-tetrahydrodipicolinate => 2,3,4,5-Tetrahydrodipicolinate. 2,3,4,5-Tetrahydrodipicolinate + NADP+ + H2O <=> (2S,4S)-4-Hydroxy-2,3,4,5-tetrahydrodipicolinate + NADPH + H+ (R04199, EC 1.17.1.8). Catalysed by 4-hydroxy-tetrahydrodipicolinate reductase: dapB.

This pathway is Monobactam biosynthesis - Xanthomonas rydalmerensis.
KEGG pathway xry00261
Class: Metabolism > Biosynthesis of other secondary metabolites

Monobactams are beta-lactam antibiotics containing a monocyclic beta-lactam nucleus, which is structurally different from penicillin and cephalosporin core structures with another fused ring. This diagram shows biosynthesis of nocardicin A, a naturally occurring monobactam, via the pentapeptide formed by condensation of L-4-hydroxyphenylglycine (L-pHPG), L-arginine and L-serine. Other naturally occurring monobactams are also shown but the biosynthetic pathway is not yet fully characterized. Sulfazecin and other 3-aminomonobactamic acid derivatives are derived from serine or threonine, and tabtoxinine-beta-lactam is a phytotoxin. Aztreonam, a synthetic monobactam originally isolated as SQ 26,180 from Chromobacterium violaceum, is the first clinically used monobactam.
